Organism: Citrus sinensis. Proteins placed by automatic annotation (unreviewed entries).

Member: L-gulonolactone oxidase (EC 1.1.3.8). Genes: CISIN_1g009245mg (A0A067FNY5), CISIN_1g008595mg (A0A067GWT4), CISIN_1g009304mg (A0A067H6N7)
  L-gulono-1,4-lactone + O2 = L-ascorbate + H2O2 + H(+) [RHEA:32363]
Other members. Genes: CISIN_1g017772mg (A0A067EGU0)

Pathway: L-ascorbate biosynthesis (cofactor biosynthesis) in Citrus sinensis.
